Pyrimidine degradation in Inhella inkyongensis IMCC1713

Genome GCF_005952805.1 (Betaproteobacteria); 4 of 7 orthologous groups present.

- PncA, Ureidoacrylate amidohydrolase (COG1335; EC 3.5.1.110): FF090_RS00720 (WP_138854905.1, 177 aa), FF090_RS04015 (WP_138855499.1, 279 aa)
  (1) (Z)-3-ureidoacrylate + H2O + H(+) = (Z)-3-aminoacrylate + NH4(+) + CO2. (2) (Z)-2-methylureidoacrylate + H2O + H(+) = (Z)-2-methylaminoacrylate + NH4(+) + CO2
- RidA, Enamine deaminase RidA (COG0251; EC 3.5.99.10): FF090_RS06830 (WP_138856017.1, 120 aa), FF090_RS08635 (WP_138856338.1, 156 aa), FF090_RS14225 (WP_138857347.1, 137 aa)
  (1) 2-iminobutanoate + H2O = 2-oxobutanoate + NH4(+). (2) 2-iminopropanoate + H2O = pyruvate + NH4(+)
- NfnB, Malonic semialdehyde reductase (COG0778; EC 1.1.1.298): FF090_RS14335 (WP_246071429.1, 226 aa)
  3-hydroxypropanoate + NADP(+) = 3-oxopropanoate + NADPH + H(+)
- RutF, NADH-flavin reductase (COG1853; EC 1.5.1.42): FF090_RS18645 (WP_246071467.1, 161 aa)
  FMNH2 + NAD(+) = FMN + NADH + 2 H(+)
Not found in this genome: SsuD (COG2141), YdfG (COG4221), UraA (COG2233)
